XMP biosynthesis via salvage pathway in Keratinibaculum paraultunense

Class: Purine metabolism. Proteins placed by automatic annotation (unreviewed entries).

Sub-pathway: XMP from xanthine
Step 1 of 1: xanthine phosphoribosyltransferase (EC 2.4.2.22). Genes: xpt (EDD65_11145, A0A4R3KRC3)
  XMP + diphosphate = xanthine + 5-phospho-alpha-D-ribose 1-diphosphate [RHEA:10800]
